Organism: Thermodesulfovibrio aggregans. Proteins placed by automatic annotation (unreviewed entries).

Sub-pathway: lipid IV(A) from (3R)-3-hydroxytetradecanoyl-[acyl-carrier-protein] and UDP-N-acetyl-alpha-D-glucosamine
Step 1 of 6: acyl-[acyl-carrier-protein]--UDP-N-acetylglucosamine O-acyltransferase (EC 2.3.1.129). Genes: lpxA (TAGGR_1965, A0A0U9HP55)
  a (3R)-hydroxyacyl-[ACP] + UDP-N-acetyl-alpha-D-glucosamine = a UDP-3-O-[(3R)-3-hydroxyacyl]-N-acetyl-alpha-D-glucosamine + holo-[ACP] [RHEA:67812]
Step 2 of 6: UDP-3-O-acyl-N-acetylglucosamine deacetylase (EC 3.5.1.108). Genes: lpxC (TAGGR_11259, A0A0U9HPR6)
  a UDP-3-O-[(3R)-3-hydroxyacyl]-N-acetyl-alpha-D-glucosamine + H2O = a UDP-3-O-[(3R)-3-hydroxyacyl]-alpha-D-glucosamine + acetate [RHEA:67816]
Step 6 of 6: tetraacyldisaccharide 4'-kinase (EC 2.7.1.130). Genes: lpxK (TAGGR_2151, A0A0U9HQF4)
  a lipid A disaccharide + ATP = a lipid IVA + ADP + H(+) [RHEA:67840]

Pathway: lipid IV(A) biosynthesis (glycolipid biosynthesis) in Thermodesulfovibrio aggregans.
